Pathway: Carbapenem biosynthesis - Erythrobacter sp. THAF29
KEGG pathway erf00332
Organism: Erythrobacter sp. THAF29 (Prokaryotes > Bacteria > Alphaproteobacteria > Erythrobacter)
Derived from the reference map by orthology, which does not show that the pathway is active here.
Class: Metabolism > Biosynthesis of other secondary metabolites

Reactions
* L-Glutamate => L-Glutamyl 5-phosphate. ATP + L-Glutamate <=> ADP + L-Glutamyl 5-phosphate (R00239, EC 2.7.2.11). Catalysed by glutamate 5-kinase: proB (FIU90_05975).
* L-Glutamyl 5-phosphate => L-Glutamate 5-semialdehyde. L-Glutamate 5-semialdehyde + Orthophosphate + NADP+ <=> L-Glutamyl 5-phosphate + NADPH + H+ (R03313, EC 1.2.1.41). Catalysed by glutamate-5-semialdehyde dehydrogenase: proA (FIU90_02130).
